Tyrosine, Tryptophan, and Phenylalanine Metabolism in Pisciglobus halotolerans DSM 27630
Subsystem of EMBL GEMs Pisciglobus halotolerans DSM 27630, a genome-scale metabolic model of Pisciglobus halotolerans DSM 27630. It holds 3 reactions and 1 gene.
The model file names no subsystems; reactions are grouped by the subsystem or pathway that their identifiers have in BiGG, VMH, KEGG or MetaCyc, so a group may be only a fragment of its pathway.

1. Phenylalanine transaminase (PHETA1), EC 2.6.1.9
   2-Oxoglutarate + L-Phenylalanine ⇌ L-Glutamate + Phenylpyruvate  (cytosol)
   Genes: WP_092093821.1

2. Tyrosine transaminase (TYRTA), EC 2.6.1.1, 2.6.1.5, 2.6.1.57
   2-Oxoglutarate + L-Tyrosine ⇌ 3-(4-Hydroxyphenyl)pyruvate + L-Glutamate  (cytosol)
   Genes: WP_092093821.1

3. Indolepyruvate ferredoxin oxidoreductase (phenylpyvurate) (IOR2b)
   CoA + Phenylpyruvate + Ferredoxin (oxidized form 4:2) ⇌ CO2 + H+ + Phenylacetyl-CoA + Ferredoxin (reduced form 4:2)  (cytosol)